L-lysine degradation via saccharopine pathway in Sphingobium jiangsuense

Class: Amino-acid degradation. Proteins placed by automatic annotation (unreviewed entries).

Sub-pathway: glutaryl-CoA from L-lysine
Step 6 of 6: dihydrolipoyllysine-residue succinyltransferase (EC 2.3.1.61). Genes: GGR43_003343 (A0A7W6FQY7)
  N(6)-[(R)-dihydrolipoyl]-L-lysyl-[protein] + succinyl-CoA = N(6)-[(R)-S(8)-succinyldihydrolipoyl]-L-lysyl-[protein] + CoA [RHEA:15213]
